UDP-β-L-rhamnose biosynthesis

Organism: Cannabis sativa Purple Kush
Source: Csativa_pkCyc enzyme list, placed on PMN pathways by enzyme name (computationally predicted pathway/genome database)

Steps:
1. UDP-α-D-glucose => H2O + UDP-4-dehydro-6-deoxy-α-D-glucose (EC 4.2.1.76; UDP-GLUCOSE-46-DEHYDRATASE-RXN)
   enzyme: UDP-glucose 4,6-dehydratase, encoded by PK14640.1, PK13617.1
2. UDP-4-dehydro-6-deoxy-α-D-glucose <=> UDP-4-dehydro-β-L-rhamnose (EC 5.1.3; RXN-18332)
   enzyme: UDP-4-dehydro-6-deoxy-alpha-D-glucose 3,5-epimerase, encoded by PK14640.1, PK13617.1, PK24850.1
3. UDP-4-dehydro-β-L-rhamnose + NADPH + H+ => UDP-β-L-rhamnose + NADP+ (EC 1.1.1; RXN-10740)
   enzyme: UDP-4-keto-rhamnose-4-keto-reductase, encoded by PK14640.1, PK13617.1, PK24850.1

Genes (3): PK14640.1, PK13617.1, PK24850.1

Identifier: PWY-3261
Synonyms: UDP-L-rhamnose biosynthesis
Pathway class: UDP-sugar Biosynthesis
Part of: UDP-sugars interconversion
Evidence in the reference record: computational

Summary (from the reference record of this pathway):
General Information: L-Rhamnose is a component of the plant cell wall pectic polysaccharides rhamnogalacturonan I and rhamnogalacturonan II and is also present in diverse secondary metabolites incliding anthocyanins, flavonoids and triterpenoids. Rhamnosyl transferases have been shown to utilize UDP-β-L-rhamnose as the donor substrate [PMID 1939145, 15020741], although in mung bean (Vigna radiata), both dTDP-β-L-Rhamnose and UDP-β-L-rhamnose were reported to act as sugar donors for the rhamnosylation of flavonoids [PMID 13864832]. In general UDP-D-glucose is used in plants rather than dTDP-D-glucose as a precursor in the de novo synthesis of L-rhamnose. Pathway Characteristics: Although the biosynthesis of UDP-L-rhamnose from UDP-D-glucose in Arabidopsis is thought to occur in one step through trifunctional enzymes (see reaction UDP-α-D-glucose + NADPH + H+ = UDP-L-rhamnose + NADP+ + H2O) [PMID 11554483], a second route has been postulated which presumes two enzymatic steps: first the conversion of UDP-D-glucose into UDP-4-keto-6-deoxy-L-mannose via an unidentified UDP-D-glucose-4,6-dehydratase followed by a final conversion to UDP-L-rhamnose via NRS/ER, an enzyme which has been shown to be able to catalyse in vitro the conversion of UDP-4-keto-6-deoxy-L-mannose into UDP-L-rhamnose [PMID 15020741]. To date RHM1 (a paralog of MUM4 which has been postulated to have the trifunctional activity mention hereabove) has been shown to possess a dehydratase domain that can catalyze the conversion of UDP-D-glucose into the reaction intermediate UDP-4-dehydro-6-deoxy-D-glucose; the enzyme could not however be fully expressed in E. coli [PMID 16766693].
